Pathway: Biosynthesis of unsaturated fatty acids - Streptomyces hawaiiensis
KEGG pathway shaw01040
Organism: Streptomyces hawaiiensis (Prokaryotes > Bacteria > Actinomycetota > Streptomyces)
Genes are placed on KEGG's reference pathway by orthology. The organism may not use every step.
Only part of this genome's gene assignments is listed here.
Class: Metabolism > Lipid metabolism

Reactions:
Palmitoyl-CoA => Hexadecanoic acid. Palmitoyl-CoA + H2O <=> CoA + Hexadecanoic acid (R01274, EC 3.1.2.20). Catalysed by acyl-CoA thioesterase II: CEB94_15210.
